Carbohydrates and related molecules in Thauera aminoaromatica S2
Subsystem of EMBL GEMs Thauera aminoaromatica S2, a genome-scale metabolic model of Thauera aminoaromatica S2. It holds 5 reactions and 1 gene.
The model file names no subsystems; reactions are grouped by the subsystem or pathway that their identifiers have in BiGG, VMH, KEGG or MetaCyc, so a group may be only a fragment of its pathway.

reaction | equation | compartment | EC | gene rule | PMID
ALDD3: Aldehyde dehydrogenase  propanal  NAD | H2O + NAD+ + Propanal → 2 H+ + NADH + Propionate (n-C3:0) | cytosol | - | WP_004303188.1 | -
ALDD31_1: Aldehyde dehydrogenase  aminoacetaldehyde  NAD | H2O + NAD+ + Aminoacetaldehyde → Glycine + H+ + NADH | cytosol | - | WP_004303188.1 | -
ALDD6: Aldehyde dehydrogenase  hexanal  NAD | H2O + NAD+ + Hexanal → 2 H+ + Hexanoate (n-C6:0) + NADH | cytosol | 1.2.1.3, 1.2.1.36, 1.2.1.48 | WP_004303188.1 | -
FORAMD | H2O + Formamide → Formate + Ammonium | cytosol | 3.5.1.49 | - | -
INSCR: Inositol catabolic reactions  lumped | ATP + 2-Inosose → ADP + Dihydroxyacetone phosphate + 2 H+ + Malonate semialdehyde | cytosol | - | - | -